# Amino sugar and nucleotide sugar metabolism - Aminobacterium sp. MB27-C1
KEGG pathway amiz00520
Organism: Aminobacterium sp. MB27-C1 (Prokaryotes > Bacteria > Synergistota > Aminobacterium)
The steps and any description are KEGG's general ones. This genome's genes are matched to them by orthology.
Class: Metabolism > Glycan biosynthesis and metabolism

[UDP-MurNAc biosynthesis, Fru-6P => UDP-MurNAc (module M00995, complete in this genome)]
(1) D-Fructose 6-phosphate => D-Glucosamine 6-phosphate. L-Glutamine + D-Fructose 6-phosphate <=> L-Glutamate + D-Glucosamine 6-phosphate (R00768, EC 2.6.1.16). Catalysed by glutamine---fructose-6-phosphate transaminase (isomerizing): glmS (RBH88_06470).
(2) D-Glucosamine 6-phosphate <=> alpha-D-Glucosamine 1-phosphate. alpha-D-Glucosamine 1-phosphate <=> D-Glucosamine 6-phosphate (R02060, EC 5.4.2.10). Catalysed by phosphoglucosamine mutase: glmM (RBH88_06480).
(3) alpha-D-Glucosamine 1-phosphate => N-Acetyl-alpha-D-glucosamine 1-phosphate. Acetyl-CoA + alpha-D-Glucosamine 1-phosphate <=> CoA + N-Acetyl-alpha-D-glucosamine 1-phosphate (R05332, EC 2.3.1.157). Catalysed by bifunctional UDP-N-acetylglucosamine pyrophosphorylase / glucosamine-1-phosphate N-acetyltransferase: glmU (RBH88_06445).
(4) N-Acetyl-alpha-D-glucosamine 1-phosphate => UDP-N-acetyl-alpha-D-glucosamine. UTP + N-Acetyl-alpha-D-glucosamine 1-phosphate <=> Diphosphate + UDP-N-acetyl-alpha-D-glucosamine (R00416, EC 2.7.7.23). Catalysed by bifunctional UDP-N-acetylglucosamine pyrophosphorylase / glucosamine-1-phosphate N-acetyltransferase: glmU.
(5) UDP-N-acetyl-alpha-D-glucosamine => UDP-N-acetyl-3-(1-carboxyvinyl)-D-glucosamine. Phosphoenolpyruvate + UDP-N-acetyl-alpha-D-glucosamine <=> UDP-N-acetyl-3-(1-carboxyvinyl)-D-glucosamine + Orthophosphate (R00660, EC 2.5.1.7). Catalysed by UDP-N-acetylglucosamine 1-carboxyvinyltransferase: murA (RBH88_05670).
(6) UDP-N-acetyl-3-(1-carboxyvinyl)-D-glucosamine => UDP-N-acetylmuramate. UDP-N-acetylmuramate + NAD+ <=> UDP-N-acetyl-3-(1-carboxyvinyl)-D-glucosamine + NADH + H+ (R03191, EC 1.3.1.98). Catalysed by UDP-N-acetylmuramate dehydrogenase: murB (RBH88_05975). Alternatively: UDP-N-acetylmuramate + NADP+ <=> UDP-N-acetyl-3-(1-carboxyvinyl)-D-glucosamine + NADPH + H+ (R03192, EC 1.3.1.98). Catalysed by UDP-N-acetylmuramate dehydrogenase: murB.

[UDP-Glc biosynthesis, Glc => UDP-Glc (module M00549, complete in this genome)]
(1) alpha-D-Glucose => alpha-D-Glucose 6-phosphate. ATP + alpha-D-Glucose <=> ADP + alpha-D-Glucose 6-phosphate (R01786, EC 2.7.1.2). Catalysed by glucokinase: RBH88_08875.
(2) alpha-D-Glucose 6-phosphate <=> D-Glucose 1-phosphate. D-Glucose 1-phosphate <=> alpha-D-Glucose 6-phosphate (R00959, EC 5.4.2.2). Catalysed by phosphomannomutase / phosphoglucomutase: RBH88_08435.
(3) D-Glucose 1-phosphate <=> UDP-glucose. UTP + D-Glucose 1-phosphate <=> Diphosphate + UDP-glucose (R00289, EC 2.7.7.9). Catalysed by UTP--glucose-1-phosphate uridylyltransferase: galU (RBH88_06475).

[Further reactions]
  D-Mannose 6-phosphate <=> D-Mannose 1-phosphate (R01818, EC 5.4.2.8). Catalysed by phosphomannomutase / phosphoglucomutase: RBH88_08435.
  UDP-N-acetyl-alpha-D-glucosamine <=> UDP-N-acetyl-D-mannosamine (R00420, EC 5.1.3.14). Catalysed by UDP-N-acetylglucosamine 2-epimerase (non-hydrolysing): wecB (RBH88_00735), wecB (RBH88_05665).
  alpha-D-Glucose 6-phosphate <=> beta-D-Fructose 6-phosphate (R02740, EC 5.3.1.9). Catalysed by glucose-6-phosphate isomerase: RBH88_03055.
  alpha-D-Glucose 6-phosphate <=> D-Fructose 6-phosphate (R13199, EC 5.3.1.9). Catalysed by glucose-6-phosphate isomerase: RBH88_03055.

[Other genes on the map]
  neuC (RBH88_06860): UDP-N-acetylglucosamine 2-epimerase [K08068; EC 3.2.1.183]
  RBH88_06855: acylneuraminate cytidylyltransferase family protein [K00983; EC 2.7.7.43]
  RBH88_00720: nucleotide sugar dehydrogenase [K13015; EC 1.1.1.136]
  RBH88_00715: Gfo/Idh/MocA family oxidoreductase [K13020; EC 1.1.1.335]
  RBH88_03100: GDP-mannose 4,6-dehydratase [K15856; EC 1.1.1.281]

[Modules complete in this genome]
  UDP-Glc biosynthesis, Glc => UDP-Glc (M00549)
  UDP-GlcNAc biosynthesis, prokaryotes, Fru-6P => UDP-GlcNAc (M00909)
  UDP-MurNAc biosynthesis, Fru-6P => UDP-MurNAc (M00995)
